Organism: Thalassiosira oceanica. Proteins placed by automatic annotation (unreviewed entries).

Sub-pathway: L-isoleucine from 2-oxobutanoate
Step 2 of 4: ketol-acid reductoisomerase (NADP(+)) (EC 1.1.1.86); ketol-acid reductoisomerase [NAD(P)(+)] (EC 1.1.1.383). Genes: THAOC_03504 (K0TKV8)
  (2R)-2,3-dihydroxy-3-methylbutanoate + NADP(+) = (2S)-2-acetolactate + NADPH + H(+) [RHEA:22068]
  (2R,3R)-2,3-dihydroxy-3-methylpentanoate + NADP(+) = (S)-2-ethyl-2-hydroxy-3-oxobutanoate + NADPH + H(+) [RHEA:13493]

Not placed at a step:
Other members. Genes: THAOC_32788 (K0RHH9), THAOC_13368 (K0T5U0)

Pathway: L-isoleucine biosynthesis (amino-acid biosynthesis) in Thalassiosira oceanica.
